Organism: Streptomyces ficellus. Proteins placed by automatic annotation (unreviewed entries).

Sub-pathway: NH(3) and pyruvate from L-alanine
Step 1 of 1: alanine dehydrogenase (EC 1.4.1.1). Genes: ald (EIZ62_26250, A0A6I6FI30)
  L-alanine + NAD(+) + H2O = pyruvate + NH4(+) + NADH + H(+) [RHEA:18405]

Pathway: L-alanine degradation via dehydrogenase pathway (amino-acid degradation) in Streptomyces ficellus.
